One subsystem of EMBL GEMs Streptomyces silaceus ACCC40021, a genome-scale metabolic model of Streptomyces silaceus ACCC40021: 13 reactions and 9 genes.
The model file names no subsystems; reactions are grouped by the subsystem or pathway that their identifiers have in BiGG, VMH, KEGG or MetaCyc, so a group may be only a fragment of its pathway.

1. Palmitoyl CoA desaturase  n C160CoA   n C161CoA, EC 1.14.19.1
   H+ + Nicotinamide adenine dinucleotide phosphate - reduced + O2 + Palmitoyl-CoA (n-C16:0CoA) → 2 H2O + Hexadecenoyl-CoA (n-C16:1CoA) + Nicotinamide adenine dinucleotide phosphate  (cytosol)
   Genes: WP_076688063.1

2. Stearoyl CoA desaturase  n C180CoA   n C181CoA, EC 1.14.19.1
   H+ + Nicotinamide adenine dinucleotide phosphate - reduced + O2 + Stearoyl-CoA (n-C18:0CoA) → 2 H2O + Nicotinamide adenine dinucleotide phosphate + Octadecenoyl-CoA (n-C18:1CoA)  (cytosol)
   Genes: WP_062783228.1

3. FAO10
   ATP + 9 Coenzyme A + 7 Flavin adenine dinucleotide oxidized + 8 H2O + 8 Nicotinamide adenine dinucleotide + Octadecenoate (n-C18:1) → 9 Acetyl-CoA + AMP + 7 Flavin adenine dinucleotide reduced + 8 H+ + 8 Nicotinamide adenine dinucleotide - reduced + Diphosphate  (cytosol)
   Genes: WP_062779737.1 and WP_062783186.1 and WP_076683168.1 and WP_076684451.1

4. FAO11
   ATP + 8 Coenzyme A + 6 Flavin adenine dinucleotide oxidized + 7 H2O + Hexadecenoate (n-C16:1) + 7 Nicotinamide adenine dinucleotide → 8 Acetyl-CoA + AMP + 6 Flavin adenine dinucleotide reduced + 7 H+ + 7 Nicotinamide adenine dinucleotide - reduced + Diphosphate  (cytosol)
   Genes: WP_062779737.1 and WP_062783186.1 and WP_076683168.1 and WP_076684451.1

5. Fatty acid synthase  n C140, EC 2.3.1.85
   Dodecanoate (n-C12:0) + 3 H+ + Malonyl-CoA + 2 Nicotinamide adenine dinucleotide phosphate - reduced → CO2 + Coenzyme A + H2O + 2 Nicotinamide adenine dinucleotide phosphate + Tetradecanoate (n-C14:0)  (cytosol)
   Genes: WP_076686539.1

6. Fatty acid oxidation (tetradecanoate)
   ATP + 7 Coenzyme A + 6 Flavin adenine dinucleotide oxidized + 6 H2O + 6 Nicotinamide adenine dinucleotide + Tetradecanoate (n-C14:0) → 7 Acetyl-CoA + AMP + 6 Flavin adenine dinucleotide reduced + 6 H+ + 6 Nicotinamide adenine dinucleotide - reduced + Diphosphate  (cytosol)
   Genes: WP_062779737.1 and WP_062783186.1 and WP_076683168.1 and WP_076684451.1

7. Malonyl-CoA Decarboxylase cytoplasmic, EC 4.1.1.9
   H+ + Malonyl-CoA → Acetyl-CoA + CO2  (cytosol)
   Genes: WP_076684204.1

8. PLCD
   H2O + Phosphatidyl 1D myo inositol → 1,2-Diacyl-sn-glycerol (dihexadecanoyl, n-C16:0) + H+ + 1D-myo-Inositol 1-phosphate  (cytosol)
   Genes: WP_076683260.1

9. PLIPA1E160, EC 3.1.1.32
   H2O + Phosphatidylethanolamine (dihexadecanoyl, n-C16:0) → 2-Acyl-sn-glycero-3-phosphoethanolamine (n-C16:0) + H+ + Hexadecanoate (n-C16:0)  (cytosol)

10. Fatty acid oxidation (n-C16:0)
   ATP + 8 Coenzyme A + 7 Flavin adenine dinucleotide oxidized + 7 H2O + Hexadecanoate (n-C16:0) + 7 Nicotinamide adenine dinucleotide → 8 Acetyl-CoA + AMP + 7 Flavin adenine dinucleotide reduced + 7 H+ + 7 Nicotinamide adenine dinucleotide - reduced + Diphosphate  (cytosol)
   Genes: WP_062779737.1 and WP_062783186.1 and WP_076683168.1 and WP_076684451.1

11. PLIPA1E180, EC 3.1.1.32
   H2O + Phosphatidylethanolamine (dioctadecanoyl, n-C18:0) → 2-Acyl-sn-glycero-3-phosphoethanolamine (n-C18:0) + H+ + Octadecanoate (n-C18:0)  (cytosol)

12. Fatty acid oxidation (octadecanoate)
   ATP + 9 Coenzyme A + 8 Flavin adenine dinucleotide oxidized + 8 H2O + 8 Nicotinamide adenine dinucleotide + Octadecanoate (n-C18:0) → 9 Acetyl-CoA + AMP + 8 Flavin adenine dinucleotide reduced + 8 H+ + 8 Nicotinamide adenine dinucleotide - reduced + Diphosphate  (cytosol)
   Genes: WP_062779737.1 and WP_062783186.1 and WP_076683168.1 and WP_076684451.1

13. FAS200
   3 H+ + Malonyl-CoA + 2 Nicotinamide adenine dinucleotide phosphate - reduced + Octadecanoate (n-C18:0) → CO2 + Coenzyme A + H2O + 2 Nicotinamide adenine dinucleotide phosphate + Arachidic acid  (cytosol)

Subsystem: Fatty Acid Metabolism